Organism: Sorghum bicolor
Source: MapMan bin assignment (PLAZA 5.0)

Genes assigned to this bin (1):
- LOC8066591 (methionine S-methyltransferase)

MapMan bin: Amino acid metabolism > biosynthesis > aspartate family > aspartate-derived amino acids > methionine > S-methylmethionine cycle > methionine S-methyltransferase
Identifier: 4.1.2.2.6.3.2
Parent bin: Amino acid metabolism > biosynthesis > aspartate family > aspartate-derived amino acids > methionine > S-methylmethionine cycle
